Protoporphyrin-IX biosynthesis in Pirellulimonas nuda

Class: Porphyrin-containing compound metabolism. Proteins placed by automatic annotation (unreviewed entries).

Sub-pathway: 5-aminolevulinate from L-glutamyl-tRNA(Glu)
Step 1 of 2: glutamyl-tRNA reductase (EC 1.2.1.70). Genes: hemA (Pla175_07170, A0A518D795)
  (S)-4-amino-5-oxopentanoate + tRNA(Glu) + NADP(+) = L-glutamyl-tRNA(Glu) + NADPH + H(+) [RHEA:12344]
Step 2 of 2: glutamate-1-semialdehyde 2,1-aminomutase (EC 5.4.3.8). Genes: hemL_2 (Pla175_32650, A0A518DEG7)
  (S)-4-amino-5-oxopentanoate = 5-aminolevulinate [RHEA:14265]

Sub-pathway: coproporphyrinogen-III from 5-aminolevulinate
Step 1 of 4: porphobilinogen synthase (EC 4.2.1.24). Genes: hemB (Pla175_34670, A0A518DF06)
  2 5-aminolevulinate = porphobilinogen + 2 H2O + H(+) [RHEA:24064]
Step 4 of 4: uroporphyrinogen decarboxylase (EC 4.1.1.37). Genes: hemE (Pla175_04530, A0A518D6I1)
  uroporphyrinogen III + 4 H(+) = coproporphyrinogen III + 4 CO2 [RHEA:19865]
